MapMan bin: Cell wall organisation > cell wall proteins > expansin activities > beta-like-class expansin
Species: Coffea canephora
Database: MapMan bin assignment (PLAZA 5.0)
Identifier: 21.4.2.4
Parent bin: Cell wall organisation > cell wall proteins > expansin activities

Genes assigned to this bin (7):
Cc08_g01830, Cc08_g01860, Cc08_g11380, Cc08_g11390, Cc08_g11400, Cc08_g11410, Cc08_g11420
